Phytohormone action > signalling peptides > CRP (cysteine-rich-peptide) category > RALF/RALFL-peptide activity
Marchantia polymorpha, MapMan bin assignment (PLAZA 5.0)

Identifier: 11.10.2.4
Parent bin: Phytohormone action > signalling peptides > CRP (cysteine-rich-peptide) category
Child terms with annotated genes: Phytohormone action > signalling peptides > CRP (cysteine-rich-peptide) category > RALF/RALFL-peptide activity > RALF/RALFL-precursor polypeptide (3); Phytohormone action > signalling peptides > CRP (cysteine-rich-peptide) category > RALF/RALFL-peptide activity > RALF-peptide receptor (CrRLK1L) (1); Phytohormone action > signalling peptides > CRP (cysteine-rich-peptide) category > RALF/RALFL-peptide activity > receptor CrRLK1L chaperone (LLG) (2)

Phytohormone action > signalling peptides > CRP (cysteine-rich-peptide) category > RALF/RALFL-peptide activity > RALF/RALFL-precursor polypeptide (3):
- Mapoly0002s0166
- Mapoly0040s0047
- Mapoly0076s0067

Phytohormone action > signalling peptides > CRP (cysteine-rich-peptide) category > RALF/RALFL-peptide activity > RALF-peptide receptor (CrRLK1L) (1):
Mapoly0869s0001

Phytohormone action > signalling peptides > CRP (cysteine-rich-peptide) category > RALF/RALFL-peptide activity > receptor CrRLK1L chaperone (LLG) (2):
Mapoly0048s0110, Mapoly0090s0020
